Thiamine metabolism in Aggregatibacter kilianii
Subsystem of 2025884.3 (emmamglass/ProbioticsAndWomensHealth), a genome-scale metabolic model of Aggregatibacter kilianii. It holds 9 reactions and 10 genes.
The model file names no subsystems; reactions are grouped by the subsystem or pathway that their identifiers have in BiGG, VMH, KEGG or MetaCyc, so a group may be only a fragment of its pathway.
The model names genes by KEGG entries, such as aap:NT05HA_0532. These are probably homologs, not this organism's own genes.

1. Hydroxymethylpyrimidine Kinase (Phosphorylating), EC 2.7.1.49
   Toxopyrimidine + ATP <=> ADP + H+ + 4-Amino-5-phosphomethyl-2-methylpyrimidine  (cytosol)
   Genes: aap:NT05HA_0532

2. Hydroxymethylpyrimidine Phosphokinase, EC 2.7.4.7
   4-Amino-5-phosphomethyl-2-methylpyrimidine + ATP <=> 4-Amino-2-methyl-5-diphosphomethylpyrimidine + ADP  (cytosol)
   Genes: aap:NT05HA_0532

3. Tmp-Ppase, EC 2.5.1.3
   4-Methyl-5--2-phosphoethyl-thiazole + H+ + 4-Amino-2-methyl-5-diphosphomethylpyrimidine <=> PPi + Thiamine phosphate  (cytosol)
   Genes: aaz:ADJ80_01650

4. Rxnqt-4191.D, EC 3.1.3.-, 3.1.3.100, 3.1.3.2
   Thiamine phosphate + H2O => Thiamin + Phosphate + H+  (cytosol)
   Genes: llm:llmg_1854 or aap:NT05HA_0616 or psuu:Psuf_007680

5. Thiamin Diphosphate Phosphohydrolase, EC 3.6.1.15
   TPP + H2O <=> Phosphate + H+ + Thiamine phosphate  (cytosol)
   Genes: aap:NT05HA_0616 or psuu:Psuf_007680

6. ATP:thiamine phosphotransferase, EC 2.7.1.89
   ADP + Thiamine phosphate => ATP + Thiamin  (cytosol)
   Genes: mclo:DK849_02385

7. ATP:thiamin-phosphate phosphotransferase, EC 2.7.4.16
   ATP + Thiamine phosphate => ADP + TPP  (cytosol)
   Genes: puf:UFO1_1276 or aaz:ADJ80_07655

8. 1-Deoxy-D-Xylulose-5-Phosphate Synthase, EC 2.2.1.7
   Pyruvate + H+ + Glyceraldehyde3-phosphate => CO2 + 1-deoxy-D-xylulose5-phosphate  (cytosol)
   Genes: aaz:ADJ80_07845

9. Thiamin Hydrolase, EC 3.5.99.2
   4-Methyl-5--2-hydroxyethyl-thiazole + Toxopyrimidine => H2O + Thiamin  (cytosol)
   Genes: aseg:NCTC10977_00108

Genes: llm:llmg_1854, aap:NT05HA_0616, psuu:Psuf_007680, aap:NT05HA_0532, mclo:DK849_02385, aaz:ADJ80_01650, puf:UFO1_1276, aaz:ADJ80_07655, aaz:ADJ80_07845, aseg:NCTC10977_00108